apigeninidin 5-O-glucoside biosynthesis

Organism: Zostera marina
Source: ZmarinaCyc enzyme list, placed on PMN pathways by enzyme name (computationally predicted pathway/genome database)

Identifier: PWY-7253
Pathway class: Anthocyanin Biosynthesis
Linked pathways: (2S)-naringenin -> luteolin biosynthesis
Expected taxonomic range: Viridiplantae
Expected taxonomic range: Viridiplantae
References: PMID 11402179, 15944692, 16832053, 12667486, 20458497

Summary (from the reference record of this pathway):
Anthocyanins can be divided in two groups, the common 3-hydroxyanthocyanins which bear a hydroxyl group at the 3-position of the C-ring and the rare 3-deoxyanthocyanidins which are lacking this hydroxyl group. 3-Deoxyanthocyanidins are found mostly in mosses and ferns and have been reported in higher plants especially in the New World angiosperm families Gesneriaceae and Bignoniaceae and some members of the Poaceae such as maize, sorghum and sugarcane. In the highly developed Gesneriaceae species the 3-deoxyanthocyanidins are mostly involved in providing orange-red to scarlet flower colors which have been discussed as attractants for bird pollinators. In addition, they are known to be induced as phytoalexins in response to pathogenic attacks in apple and sorghum [PMID 12667486]. The occurrence of the 3-deoxyanthocyanidins apigeninidin (this pathway) and luteolinidin has been reported from petals of Sinningia cardinalis and silk tissue of maize. Both 3-deoxyanthocyanidins are precursors to the corresponding 5-O-glucosides, i.e. apigeninidin 5-O-glucoside (this pathway) and luteolinidin 5-O-glucoside (see luteolinidin 5-O-glucoside biosynthesis) and the polymerized phlobaphenes in maize [PMID 11402179]. The first committed step of the pathway is the reduction of the respective flavanones forming flavan 4-ols. The structures of the flavan 4-ols have been questioned and a retrodihydrochalcone structure (2,4,4',6-tetrahydroxydihydrochalcone) proposed instead. However, further research is needed to address this question in more detail. Naringenin is the flavanone that starts the apigeninidin 5-O-glucoside biosynthesis. The flavanone 4-reductase catalyzing this reaction has been purified and characterized from Sinningia and maize. It could be demonstrated that the enzyme had a dual activity as it also accepted dihydroflavonols, hence acted as dihydroflavonol 4-reductase (DFR)/flavanone 4-reductase (FNR). The formation of 3-deoxyanthocyanins is influenced by the activity of the flavonoid 3-hydroxylase (F3H), an enzyme involved in the formation of 3-hydroxyanthocyanins, which also competes for the available flavanones. Is the F3H inhibited, e.g in prohexadione-calcium treated Malus [PMID 12667486] or naturally absent or suppressed in certain genotypes the flavanone 4-reductase directs the substrate flow towards the 3-deoxyanthocyanin biosynthesis as no flavan-3,4-diols are available for the dihydroflavonol 4-reductase to act on. The specific anthocyanidin synthase activity which converts the flavanones (here apiforol) to the 3-deoxyanthocyanidins, i.e. apigeninidin has been shown to be expressed in petals of Sinningia but has not yet been purified and characterized. The final step in the pathway is the formation of the 5-O-glucosides which is catalyzed by the 3-deoxyanthocyanin 5-Oglucosyltransferase. This enzyme has been identified and biochemically characterized in petals of Sinningia cardinalis and shown to be very specific for the 3-deoxyanthocyanidins luteolinidin and apigeninidin (this pathway) because it did not accept any other flavonoid substrates (flavonols, flavones, flavanones, 3-hydroxyanthocyanidins) [PMID 20458497]. It has been classified as an UGT88 enzyme, a phylogenetic clade which involves anthocyanidin 5,3-O-glycosyltransferase (see rose anthocyanin biosynthesis I (via cyanidin 5-O-β-D-glucoside)) [PMID 15944692] and chalcone 4'-O-glucosyltransferase (see aurone biosynthesis) [PMID 16832053].

Reactions in order:
1. (2S)-naringenin + NADPH + H+ => apiforol + NADP+ (EC 1.1.1.234; RXN-14425)
   no enzyme is linked to this step in the database
2. apiforol + 2-oxoglutarate + dioxygen => apigeninidin + succinate + CO2 + 2 H2O (EC 1.14.20.-; RXN-14426)
   no enzyme is linked to this step in the database
3. UDP-α-D-glucose + apigeninidin => apigeninidin 5-O-glucoside + UDP + H+ (EC 2.4.1.-; RXN-14427)
   enzyme: apigeninidin 5-O-glucosyltransferase, encoded by Zosma01g02750, Zosma06g25630

Genes (2): Zosma01g02750, Zosma06g25630
